# Ferroptosis - Gallus gallus (chicken)
KEGG pathway gga04216
Organism: Gallus gallus (chicken) (Eukaryotes > Animals > Birds > Galliformes)
Genes are placed on KEGG's reference pathway by orthology. The organism may not use every step.
Class: Cellular Processes > Cell growth and death

Ferroptosis is a regulated form of cell death and characterized by a production of reactive oxygen species (ROS) from accumulated iron and lipid peroxidation. It can be induced by experimental compounds (e.g.,erastin, RSL3) or clinical drugs(e.g., sulfasalazine, sorafenib) in cancer cell and certain normal cells. It is involved in multiple physiological and pathological processes, such as cancer cell death, neurodegenerative disease, tissue damage and acute renal failure.

## Interactions and regulation (reference wiring, genes placed by orthology)
- Key: -> activation, -| inhibition, => induced expression, =| repressed expression, --- binding, -+- dissociation, ..> indirect effect, -/- lost interaction, ... state change.
- Erastin -| CGTL/SLC7A11
- Sorafenib (USAN/INN) -| CGTL/SLC7A11
- L-Glutamate -| CGTL/SLC7A11
- Sulfasalazine (USP/INN) -| CGTL/SLC7A11
- RSL3 -| GPX4
- Fe3+ --- TF
- TF --- TFRC
- TFRC --- TF
- PCBP2 --- Fe2+
- VDAC2/VDAC3 -> Hydroxyl radical/Hydrogen peroxide (indirect effect)
- CYBB -> Hydroxyl radical/Hydrogen peroxide (indirect effect)
- Fe3+ --- FTH1
- NCOA4 --- FTH1

## Genes
- SAT1 (374006): diamine acetyltransferase 1 [K00657; EC 2.3.1.57]
- GPX4 (374056): phospholipid hydroperoxide glutathione peroxidase isoform [K05361; EC 1.11.1.12]
- VDAC2 (395498): voltage-dependent anion-selective channel protein 2 [K15040]
- FTH1 (395970): ferritin heavy chain [K00522; EC 1.16.3.1]
- TFRC (396191): transferrin receptor protein 1 [K06503]
- TF (396241): ovotransferrin precursor [K14736]
- HMOX1 (396287): heme oxygenase 1 [K00510; EC 1.14.14.18]
- PRNP (396452): major prion protein homolog preproprotein [K05634]
- ATG7 (415961): ubiquitin-like modifier-activating enzyme ATG7 [K08337]
- ACSL6 (416324): long-chain-fatty-acid--CoA ligase 6 isoform X3 [K01897; EC 6.2.1.3]
- CGTL (418109): cystine/glutamate transporter isoform X1 [K13869]
- LPCAT3 (418293): lysophospholipid acyltransferase 5 [K13515; EC 2.3.1.23, 2.3.1.-]
- CYBB (418581): cytochrome b-245 beta chain [K21421; EC 1.-.-.-]
- MAP1LC3A (419142): microtubule-associated proteins 1A/1B light chain 3A [K10435]
- MAP1LC3C (421504): microtubule-associated proteins 1A/1B light chain 3C isoform X1 [K10435]
- ATG5 (421784): autophagy protein 5 [K08339]
- GCLC (421894): glutamate--cysteine ligase catalytic subunit [K11204; EC 6.3.2.2]
- ACSL4 (422345): long-chain-fatty-acid--CoA ligase 4 isoform X1 [K01897; EC 6.2.1.3]
- ACSL1 (422547): long-chain-fatty-acid--CoA ligase 1 [K01897; EC 6.2.1.3]
- NCOA4 (423615): nuclear receptor coactivator 4 [K09289]
- ACSL5 (423896): long-chain-fatty-acid--CoA ligase 5 [K01897; EC 6.2.1.3]
- SLC40A1 (423984): solute carrier family 40 member 1 [K14685]
- STEAP3 (424275): metalloreductase STEAP3 [K10142; EC 1.16.1.-]
- GCLM (424492): glutamate--cysteine ligase regulatory subunit [K11205]
- ACSL3 (424810): long-chain-fatty-acid--CoA ligase 3 [K01897; EC 6.2.1.3]
- PCBP2 (426023): poly(rC)-binding protein 2 isoform X1 [K13162]
- VDAC3 (426793): voltage-dependent anion-selective channel protein 3 isoform X2 [K15041]
- MAP1LC3B (427559): microtubule-associated proteins 1A/1B light chain 3B [K10435]
- GSS (428135): glutathione synthetase [K21456; EC 6.3.2.3]
- SLC7A11 (428731): cystine/glutamate transporter isoform X2 [K13869]
- SLC39A14 (429550): zinc transporter ZIP14 isoform X5 [K14720]
- SLC39A8 (430411): zinc transporter ZIP8 isoform X1 [K14714]
- SLC11A2 (751817): natural resistance-associated macrophage protein 2 isoform 2 [K21398]
- CP (771940): ceruloplasmin [K13624; EC 1.16.3.1]

## Compounds on the reference map, across all species
CoA; Acetyl-CoA; L-Glutamate; Hydrogen peroxide; Heme; Glutathione; L-Cysteine; Glutathione disulfide; Isopentenyl diphosphate; Arachidonate; (S)-3-Hydroxy-3-methylglutaryl-CoA; (R)-Mevalonate; L-Cystine; gamma-L-Glutamyl-L-cysteine; Arachidonyl-CoA; alpha-Tocopherol; Ubiquinone-10; Fe2+; Fe3+; (7Z,10Z,13Z,16Z)-Docosatetraenoyl-CoA; Adrenic acid; Hydroxyl radical; Erastin; RSL3; 1-Octadecanoyl-2-(5Z,8Z,11Z,14Z-eicosatetraenoyl)-sn-glycero-3-phosphoethanolamine; 1-Octadecanoyl-2-(7Z,10Z,13Z,16Z-docosatetraenoyl)-sn-glycero-3-phosphoethanolamine; 1-Octadecanoyl-2-(15S-hydroxy-5Z,8Z,11Z,13E-eicosatetraenoyl)-sn-glycero-3-phosphoethanolamine; 1-Octadecanoyl-2-(15S-hydroperoxy-5Z,8Z,11Z,13E-eicosatetraenoyl)-sn-glycero-3-phosphoethanolamine; 1-Octadecanoyl-sn-glycero-3-phosphoethanolamine

## Related pathways
- Glutathione metabolism; Terpenoid backbone biosynthesis

## References
- Conrad M et al. Regulated necrosis: disease relevance and therapeutic opportunities. Nat Rev Drug Discov 15:348-66 (2016) doi:10.1038/nrd.2015.6
- Yang WS and Stockwell BR. Ferroptosis: Death by Lipid Peroxidation. Trends Cell Biol 26:165-76 (2016) doi:10.1016/j.tcb.2015.10.014
- Kagan VE et al. Oxidized arachidonic and adrenic PEs navigate cells to ferroptosis. Nat Chem Biol 13:81-90 (2017) doi:10.1038/nchembio.2238
- D'Herde K and Krysko DV. Ferroptosis: Oxidized PEs trigger death. Nat Chem Biol 13:4-5 (2017) doi:10.1038/nchembio.2261
- Guiney SJ et al. Ferroptosis and cell death mechanisms in Parkinson's disease. Neurochem Int 104:34-48 (2017) doi:10.1016/j.neuint.2017.01.004
- Bogdan AR et al. Regulators of Iron Homeostasis: New Players in Metabolism, Cell Death, and Disease. Trends Biochem Sci 41:274-86 (2016) doi:10.1016/j.tibs.2015.11.012
- Xie Y et al. Ferroptosis: process and function. Cell Death Differ 23:369-79 (2016) doi:10.1038/cdd.2015.158
- Murphy ME. Ironing out how p53 regulates ferroptosis. Proc Natl Acad Sci U S A 113:12350-12352 (2016) doi:10.1073/pnas.1615159113
- Muckenthaler MU et al. A Red Carpet for Iron Metabolism. Cell 168:344-361 (2017) doi:10.1016/j.cell.2016.12.034
- Yu H et al. Ferroptosis, a new form of cell death, and its relationships with tumourous diseases. J Cell Mol Med 21:648-657 (2017) doi:10.1111/jcmm.13008
- Wang SJ et al. Ferroptosis: A missing puzzle piece in the p53 blueprint? Mol Cell Oncol 3:e1046581 (2016) doi:10.1080/23723556.2015.1046581
- Cao JY and Dixon SJ. Mechanisms of ferroptosis. Cell Mol Life Sci 73:2195-209 (2016) doi:10.1007/s00018-016-2194-1
- Mancias JD et al. Ferritinophagy via NCOA4 is required for erythropoiesis and is regulated by iron dependent HERC2-mediated proteolysis. Elife 4:e10308 (2015) doi:10.7554/eLife.10308
- Wang YQ et al. The Protective Role of Mitochondrial Ferritin on Erastin-Induced Ferroptosis. Front Aging Neurosci 8:308 (2016) doi:10.3389/fnagi.2016.00308
- Kwon MY et al. Heme oxygenase-1 accelerates erastin-induced ferroptotic cell death. Oncotarget 6:24393-403 (2015) doi:10.18632/oncotarget.5162
- Reed JC and Pellecchia M. Ironing out cell death mechanisms. Cell 149:963-5 (2012) doi:10.1016/j.cell.2012.05.009
